Organism: Oceanibaculum indicum P24. Proteins placed by automatic annotation (unreviewed entries).

Member: ribonucleoside-diphosphate reductase (EC 1.17.4.1). Genes: P24_00280 (K2J6Q6), nrdF (P24_00275, K2KMM1)
  a 2'-deoxyribonucleoside 5'-diphosphate + [thioredoxin]-disulfide + H2O = a ribonucleoside 5'-diphosphate + [thioredoxin]-dithiol [RHEA:23252]

Pathway: DNA replication (genetic information processing) in Oceanibaculum indicum P24.
